Pentose and glucuronate interconversion in Limosilactobacillus albertensis

Class: Carbohydrate metabolism. Proteins placed by automatic annotation (unreviewed entries).

Member: mannonate dehydratase (EC 4.2.1.8). Genes: uxuA (H5S40_05725, A0A7W3TRM8)
  D-mannonate = 2-dehydro-3-deoxy-D-gluconate + H2O [RHEA:20097]
Member: glucuronate isomerase (EC 5.3.1.12). Genes: uxaC (H5S40_05710, A0A7W3Y8E2), uxaC (H5S40_05780, A0A7W3Y8P5)
  aldehydo-D-galacturonate = keto-D-tagaturonate [RHEA:27702]
  D-glucuronate = D-fructuronate [RHEA:13049]
